Lipoprotein biosynthesis (diacylglyceryl transfer) in Mycolicibacterium bacteremicum

Class: Protein modification. Proteins placed by automatic annotation (unreviewed entries).

Member: phosphatidylglycerol--prolipoprotein diacylglyceryl transferase (EC 2.5.1.145). Genes: lgt (BST17_01040, A0A1W9Z4J8)
  L-cysteinyl-[prolipoprotein] + a 1,2-diacyl-sn-glycero-3-phospho-(1'-sn-glycerol) = an S-1,2-diacyl-sn-glyceryl-L-cysteinyl-[prolipoprotein] + sn-glycerol 1-phosphate + H(+) [RHEA:56712]
